Tricarboxylic acid cycle in Roseateles oligotrophus

Class: Carbohydrate metabolism. Proteins placed by automatic annotation (unreviewed entries).

Sub-pathway: isocitrate from oxaloacetate
Step 1 of 2: citrate synthase (unknown stereospecificity) (EC 2.3.3.16); citrate (Si)-synthase (EC 2.3.3.1). Genes: HNP55_002573 (A0A840LFF2)
  oxaloacetate + acetyl-CoA + H2O = citrate + CoA + H(+) [RHEA:16845]
Step 2 of 2: aconitate hydratase (EC 4.2.1.3); 2-methylisocitrate dehydratase (EC 4.2.1.99). Genes: HNP55_000171 (A0A840L192), HNP55_002561 (A0A840LB27)
  citrate = D-threo-isocitrate [RHEA:10336]
  (2S,3R)-3-hydroxybutane-1,2,3-tricarboxylate = 2-methyl-cis-aconitate + H2O [RHEA:17941]

Sub-pathway: succinate from succinyl-CoA (ligase route)
Step 1 of 1: succinate--CoA ligase (ADP-forming) (EC 6.2.1.5); succinate--CoA ligase (GDP-forming) (EC 6.2.1.4). Genes: sucD (HNP55_001131, A0A840L3T5), sucC (HNP55_001132, A0A840LB99)
  succinate + ATP + CoA = succinyl-CoA + ADP + phosphate [RHEA:17661]
  GTP + succinate + CoA = succinyl-CoA + GDP + phosphate [RHEA:22120]

Sub-pathway: fumarate from succinate (eukaryal route)
Step 1 of 1: succinate dehydrogenase (EC 1.3.5.1). Genes: HNP55_002570 (A0A840L642)
  a quinone + succinate = fumarate + a quinol [RHEA:40523]

Sub-pathway: (S)-malate from fumarate
Step 1 of 1: fumarate hydratase (EC 4.2.1.2). Genes: fumC (HNP55_001650, A0A840L5R1)
  (S)-malate = fumarate + H2O [RHEA:12460]

Not placed at a step:
Other members. Genes: HNP55_002569 (A0A840LBF8)
